One subsystem of Gut microbiome atlas model msp_0152, a genome-scale metabolic model of [Ruminococcus] faecis (metagenomic species pangenome msp_0152): 10 reactions.
The model file names no subsystems; reactions are grouped by the subsystem or pathway that their identifiers have in BiGG, VMH, KEGG or MetaCyc, so a group may be only a fragment of its pathway.

1. ATP:4-amino-5-hydroxymethyl-2-methylpyrimidine 5-phosphotransferase, EC 2.7.1.49
   ATP + Toxopyrimidine → ADP + 4-Amino-5-phosphomethyl-2-methylpyrimidine  (cytosol)

2. ATP:4-amino-2-methyl-5-phosphomethylpyrimidine phosphotransferase, EC 2.7.4.7
   ATP + 4-Amino-5-phosphomethyl-2-methylpyrimidine ⇌ ADP + 4-Amino-2-methyl-5-diphosphomethylpyrimidine  (cytosol)

3. 2-Methyl-4-amino-5-hydroxymethylpyrimidine-diphosphate:4-methyl-5-, EC 2.5.1.3
   H+ + 4-Methyl-5--2-phosphoethyl-thiazole + 4-Amino-2-methyl-5-diphosphomethylpyrimidine ⇌ PPi + Thiamine phosphate  (cytosol)

4. thiamin phosphatase, extracellular, EC 3.1.3.-, 3.1.3.2
   H2O + Thiamine phosphate → Phosphate + H+ + Thiamin  (cytosol)

5. ATP:thiamin pyrophosphotransferase, EC 2.7.6.2
   ATP + Thiamin → AMP + TPP  (cytosol)

6. Thiamin diphosphate phosphohydrolase, EC 3.6.1.15
   H2O + TPP → Phosphate + H+ + Thiamine phosphate  (cytosol)

7. ATP:thiamin pyrophosphotransferase, EC 2.7.4.15, 2.7.6.2
   ATP + TPP ⇌ ADP + Thiamin triphosphate  (cytosol)

8. ATP:4-methyl-5-(2-hydroxyethyl)-thiazole 2-phosphotransferase, EC 2.7.1.50
   ATP + 4-Methyl-5--2-hydroxyethyl-thiazole → ADP + 4-Methyl-5--2-phosphoethyl-thiazole  (cytosol)

9. 1-Deoxy-D-xylulose-5-phosphate pyruvate-lyase (carboxylating), EC 2.2.1.7
   Pyruvate + H+ + Glyceraldehyde3-phosphate → CO2 + 1-deoxy-D-xylulose5-phosphate  (cytosol)

10. L-cysteine:[ThiI] sulfurtransferase, EC 2.8.1.7
   L-Cysteine + C15811 ⇌ L-Alanine + C15812  (cytosol)

Subsystem: Thiamine metabolism